# Protein translocation > chloroplast > inner envelope TIC translocation system > AAA-ATPase motor complex > FtsH12-FtsHi subcomplex > component FtsHi

Organism: Populus trichocarpa
Source: MapMan bin assignment (PLAZA 5.0)

Genes assigned to this bin (3):
- LOC18099026 (probable inactive ATP-dependent zinc metalloprotease FTSHI 4, chloroplastic)
- LOC7468374 (probable inactive ATP-dependent zinc metalloprotease FTSHI 3, chloroplastic)
- LOC7478412 (probable inactive ATP-dependent zinc metalloprotease FTSHI 2, chloroplastic)

Identifier: 23.1.3.4.1.2
Parent bin: Protein translocation > chloroplast > inner envelope TIC translocation system > AAA-ATPase motor complex > FtsH12-FtsHi subcomplex
